# Ubiquinone and other terpenoid-quinone biosynthesis - Microbacterium paludicola
KEGG pathway mpal00130
Organism: Microbacterium paludicola (Prokaryotes > Bacteria > Actinomycetota > Microbacterium)
Genes are placed on KEGG's reference pathway by orthology. The organism may not use every step.
Class: Metabolism > Metabolism of cofactors and vitamins

[Menaquinone biosynthesis, chorismate (+ polyprenyl-PP) => menaquinol (module M00116, partly present)]
1) Chorismate <=> Isochorismate (R01717, EC 5.4.4.2). Catalysed by menaquinone-specific isochorismate synthase: BO218_07080.
2) Isochorismate => 2-Succinyl-5-enolpyruvyl-6-hydroxy-3-cyclohexene-1-carboxylate. Isochorismate + 2-Oxoglutarate <=> 2-Succinyl-5-enolpyruvyl-6-hydroxy-3-cyclohexene-1-carboxylate + CO2 (R08165, EC 2.2.1.9). Catalysed by 2-succinyl-5-enolpyruvyl-6-hydroxy-3-cyclohexene-1-carboxylate synthase: BO218_07085.
3) 2-Succinyl-5-enolpyruvyl-6-hydroxy-3-cyclohexene-1-carboxylate => (1R,6R)-6-Hydroxy-2-succinylcyclohexa-2,4-diene-1-carboxylate. Reaction R08166. No gene is listed for this step.
4) (1R,6R)-6-Hydroxy-2-succinylcyclohexa-2,4-diene-1-carboxylate => 2-Succinylbenzoate. 2-Succinylbenzoate + H2O <=> (1R,6R)-6-Hydroxy-2-succinylcyclohexa-2,4-diene-1-carboxylate (R04031, EC 4.2.1.113). Catalysed by o-succinylbenzoate synthase: BO218_07115.
5) 2-Succinylbenzoate => 2-Succinylbenzoyl-CoA. ATP + 2-Succinylbenzoate + CoA <=> AMP + Diphosphate + 2-Succinylbenzoyl-CoA (R04030, EC 6.2.1.26). Catalysed by o-succinylbenzoate---CoA ligase: BO218_07105.
6) 2-Succinylbenzoyl-CoA <=> 1,4-Dihydroxy-2-naphthoyl-CoA. 2-Succinylbenzoyl-CoA <=> 1,4-Dihydroxy-2-naphthoyl-CoA + H2O (R07263, EC 4.1.3.36). Catalysed by naphthoate synthase: BO218_07110.
7) 1,4-Dihydroxy-2-naphthoyl-CoA => 1,4-Dihydroxy-2-naphthoate. Reaction R07262. No gene is listed for this step.
8) 1,4-Dihydroxy-2-naphthoate + all-trans-Polyprenyl diphosphate => Demethylmenaquinol. all-trans-Polyprenyl diphosphate + 1,4-Dihydroxy-2-naphthoate <=> Demethylmenaquinol + Diphosphate + CO2 (R10757, EC 2.5.1.74). Catalysed by 1,4-dihydroxy-2-naphthoate polyprenyltransferase: BO218_07100.
9) Demethylmenaquinol => Menaquinol. Demethylmenaquinol + S-Adenosyl-L-methionine <=> Menaquinol + S-Adenosyl-L-homocysteine (R09736, EC 2.1.1.163). Catalysed by demethylmenaquinone methyltransferase / 2-methoxy-6-polyprenyl-1,4-benzoquinol methylase: BO218_07070.

[Further reactions]
2-Methoxy-6-all-trans-polyprenyl-1,4-benzoquinol => 5-Methoxy-2-methyl-3-(all-trans-polyprenyl)benzene-1,4-diol. S-Adenosyl-L-methionine + 2-Methoxy-6-all-trans-polyprenyl-1,4-benzoquinol <=> S-Adenosyl-L-homocysteine + 5-Methoxy-2-methyl-3-(all-trans-polyprenyl)benzene-1,4-diol (R09737, EC 2.1.1.201). Catalysed by demethylmenaquinone methyltransferase / 2-methoxy-6-polyprenyl-1,4-benzoquinol methylase: BO218_07070.
Phylloquinone => Phylloquinol. Phylloquinone + NADH + H+ <=> Phylloquinol + NAD+ (R03816, EC 1.6.5.2). Catalysed by NAD(P)H dehydrogenase (quinone): BO218_15530; NAD(P)H dehydrogenase (quinone): BO218_06310.
Menaquinone => Menaquinol. Menaquinone + H+ + NADH <=> Menaquinol + NAD+ (R02964, EC 1.6.5.2). Catalysed by NAD(P)H dehydrogenase (quinone): BO218_15530; NAD(P)H dehydrogenase (quinone): BO218_06310.
2-Polyprenyl-6-methoxy-1,4-benzoquinone + S-Adenosyl-L-methionine <=> 2-Polyprenyl-3-methyl-6-methoxy-1,4-benzoquinone + S-Adenosyl-L-homocysteine (R08774). Catalysed by demethylmenaquinone methyltransferase / 2-methoxy-6-polyprenyl-1,4-benzoquinol methylase: BO218_07070.
